Glycine cleavage in Glaesserella parasuis SH0165

Genome GCF_000021885.1 (Gammaproteobacteria); 1 of 5 orthologous groups present.

- Lpd, Dihydrolipoyl dehydrogenase (COG1249; EC 1.8.1.4): HAPS_RS02425 (WP_010786886.1, 474 aa), HAPS_RS06705 (WP_015939759.1, 456 aa)
  N(6)-[(R)-dihydrolipoyl]-L-lysyl-[protein] + NAD(+) = N(6)-[(R)-lipoyl]-L-lysyl-[protein] + NADH + H(+)
Not found in this genome: GcvP1 (COG0403), GcvP2 (COG1003), GcvT (COG0404), GcvH (COG0509)
